RNA processing > organelle machinery > RNA modification > tRNA modification > MnmA pathway > tRNA thiouridylase
Prasinoderma coloniale, MapMan bin assignment (PLAZA 5.0)

Identifier: 16.11.3.1.1.1
Parent bin: RNA processing > organelle machinery > RNA modification > tRNA modification > MnmA pathway

Genes assigned to this bin (2):
- PRCOL_00001138
- PRCOL_00001597
